Pathway: Breast cancer - Phyllostomus hastatus (greater spear-nosed bat)
KEGG pathway phas05224
Organism: Phyllostomus hastatus (greater spear-nosed bat) (Eukaryotes > Animals > Mammals > Chiroptera)
Projected from a reference pathway through KEGG orthologs, so not all of it need apply to this organism.
Class: Human Diseases > Cancer: specific types

[Interactions and regulation (reference wiring, genes placed by orthology)]
  Estradiol-17beta binds the complex of NCOA1/NCOA3 + FOS/JUN/SP1 + ESR1/ESR2.
  ESR1/ESR2 induces expression of CCND1 and MYC.
  Estradiol-17beta binds ESR1/ESR2.
  Progesterone binds PGR.
  Estradiol-17beta binds the complex of NCOA1/NCOA3 + ESR1/ESR2.
  Progesterone binds the complex of PGR + NCOA1/NCOA3.
  FGF1 group (FGF1, FGF2, FGF20, FGF7, FGF18, FGF6, FGF22, FGF10, FGF9, FGF16, FGF17, FGF8, FGF3, FGF4, FGF5, FGF19, FGF21, FGF23) activates FGFR1.
  FGFR1 activates SHC1 group (SHC1, SHC2, SHC3, SHC4) and PIK3CA group (PIK3CA, PIK3CB, PIK3CD, PIK3R1, PIK3R2, 123832298 [PIK3R1_2_3]).
  SHC1 group activates GRB2.
  GRB2 activates SOS2/SOS1.
  SOS2/SOS1 activates HRAS/KRAS/NRAS.
  HRAS/KRAS/NRAS activates ARAF/BRAF/RAF1.
  ARAF/BRAF/RAF1 activates MAP2K1/MAP2K2 by phosphorylation.
  MAP2K1/MAP2K2 activates MAPK1/MAPK3 by phosphorylation.
  PIK3CA group activates Phosphatidylinositol-3,4,5-trisphosphate.
  Phosphatidylinositol-3,4,5-trisphosphate activates AKT1/AKT2/AKT3.
  AKT1/AKT2/AKT3 indirectly activates MTOR.
  MTOR activates RPS6KB1/RPS6KB2.
  ERBB2 activates SHC1 group and PIK3CA group.
  PTEN inhibits Phosphatidylinositol-3,4,5-trisphosphate by dephosphorylation.
  PGR induces expression of WNT1/WNT4 and TNFSF11.
  IGF1 activates IGF1R.
  IGF1R activates SHC1 group and PIK3CA group.
  EGF activates EGFR.
  EGFR activates SHC1 group and PIK3CA group.
  TP53 has lost its interaction with CDKN1A, GADD45B/GADD45G/GADD45A, BAX, BAK1, DDB2 and POLK.
  The complex of CDK4/CDK6 + CCND1 phosphorylates RB1.
  RB1 dissociates from E2F1/E2F2/E2F3.
  JAG1/JAG2 activates NOTCH1 group (NOTCH1, NOTCH2, NOTCH3, NOTCH4).
  NOTCH1 group induces expression of ERBB2, HES1/HES5, HEY2/HEY1/HEYL and FLT4.
  HES1/HES5 induces expression of CCND1, CDKN1A, MYC, NFKB2 and ERBB2.
  HEY2/HEY1/HEYL induces expression of CCND1, CDKN1A, MYC, NFKB2 and ERBB2.
  KIT activates SHC1 group and PIK3CA group.
  DLL4/DLL1/DLL3 activates NOTCH1 group.
  WNT2B group (WNT2B, WNT2, WNT3, WNT3A, WNT4, WNT5B, WNT5A, WNT6, WNT7B, WNT7A, WNT8A, WNT8B, WNT9B, WNT9A, WNT10B, WNT10A, WNT11, WNT16, WNT1) activates the complex of LRP6/LRP5 + FZD1 group (FZD1, FZD7, FZD2, FZD3, FZD4, FZD8, FZD5, FZD6, FZD9, FZD10).
  FZD1 group activates DVL2/DVL3/DVL1.
  DVL2/DVL3/DVL1 inhibits GSK3B.
  GSK3B inhibits CTNNB1 by phosphorylation.
  GSK3B binds AXIN1/AXIN2.
  AXIN1/AXIN2 binds APC2/123818046 [APC]/123818075 [APC].
  CTNNB1 binds CSNK1A1/123827756 [CSNK1A].
  CTNNB1 activates TCF7 group (TCF7, TCF7L1, TCF7L2, LEF1).
  TCF7 group induces expression of MYC and CCND1.
  FRAT1/FRAT2 binds DVL2/DVL3/DVL1.

[Genes]
  WNT2B (123804477): protein Wnt-2b isoform X1 [K00182]
  WNT2 (123824480): protein Wnt-2 [K00182]
  WNT3 (123816629): proto-oncogene Wnt-3 isoform X1 [K00312]
  WNT3A (123826564): protein Wnt-3a [K00312]
  WNT4 (123832042): protein Wnt-4 [K00408]
  WNT5B (123813469): protein Wnt-5b isoform X1 [K00444]
  WNT5A (123814481): protein Wnt-5a isoform X1 [K00444]
  WNT6 (123829242): protein Wnt-6 [K00445]
  WNT7B (123816233): protein Wnt-7b isoform X1 [K00572]
  WNT7A (123827135): protein Wnt-7a isoform X1 [K00572]
  WNT8A (123812823): protein Wnt-8a [K00714]
  WNT8B (123829024): protein Wnt-8b [K00714]
  PIK3CA (123826750): phosphatidylinositol 4,5-bisphosphate 3-kinase catalytic subunit alpha isoform [K00922; EC 2.7.1.153]
  PIK3CB (123830565): phosphatidylinositol 4,5-bisphosphate 3-kinase catalytic subunit beta isoform isoform X1 [K00922; EC 2.7.1.153]
  PIK3CD (123831922): phosphatidylinositol 4,5-bisphosphate 3-kinase catalytic subunit delta isoform isoform X1 [K00922; EC 2.7.1.153]
  WNT9B (123817267): protein Wnt-9b [K01064]
  WNT9A (123826604): protein Wnt-9a isoform X1 [K01064]
  PTEN (123829008): phosphatidylinositol 3,4,5-trisphosphate 3-phosphatase and dual-specificity protein phosphatase PTEN [K01110; EC 3.1.3.16, 3.1.3.48, 3.1.3.67]
  WNT10B (123812721): protein Wnt-10b [K01357]
  WNT10A (123828830): protein Wnt-10a isoform X1 [K01357]
  WNT11 (123805476): protein Wnt-11 [K01384]
  WNT16 (123824050): protein Wnt-16 [K01558]
  APC2 (123814061): adenomatous polyposis coli protein 2 [K02085]
  123818046: adenomatous polyposis coli protein [K02085]
  123818075: adenomatous polyposis coli protein isoform X1 [K02085]
  CDK4 (123812897): cyclin-dependent kinase 4 [K02089; EC 2.7.11.22]
  CDK6 (123811100): cyclin-dependent kinase 6 [K02091; EC 2.7.11.22]
  CTNNB1 (123830473): catenin beta-1 [K02105]
  AXIN1 (123825603): axin-1 isoform X1 [K02157]
  BAX (123830279): apoptosis regulator BAX [K02159]
  FZD2 (123816628): frizzled-2 [K02235]
  FZD3 (123814195): frizzled-3 [K02329]
  DVL2 (123809241): segment polarity protein dishevelled homolog DVL-2 isoform X1 [K02353]
  DVL3 (123827124): segment polarity protein dishevelled homolog DVL-3 isoform X1 [K02353]
  DVL1 (123831545): segment polarity protein dishevelled homolog DVL-1 isoform X1 [K02353]
  FZD4 (123805411): frizzled-4 isoform X1 [K02354]
  FZD8 (123806911): frizzled-8 [K02375]
  FZD5 (123829732): frizzled-5 [K02375]
  FZD6 (123833280): frizzled-6 [K02376]
  FZD1 (123811547): frizzled-1 [K02432]
  FZD7 (123824491): frizzled-7 [K02432]
  NOTCH1 (123823351): Notch 1 [K02599]
  TCF7 (123811661): transcription factor 7 isoform X1 [K02620]
  PIK3R1 (123824527): phosphatidylinositol 3-kinase regulatory subunit alpha isoform X1 [K02649]
  PIK3R2 (123828291): phosphatidylinositol 3-kinase regulatory subunit beta [K02649]
  123832298: phosphatidylinositol 3-kinase regulatory subunit gamma isoform X1 [K02649]
  HRAS (123807317): GTPase HRas isoform X1 [K02833]
  FZD9 (123806401): frizzled-9 [K02842]
  FZD10 (123820421): frizzled-10 [K02842]
  LRP6 (123812383): low-density lipoprotein receptor-related protein 6 [K03068]
  LRP5 (123829305): low-density lipoprotein receptor-related protein 5 [K03068]
  FRAT1 (123828894): frequently rearranged in advanced T-cell lymphomas 1 [K03069]
  GSK3B (123827255): glycogen synthase kinase-3 beta isoform X1 [K03083; EC 2.7.11.26]
  FRAT2 (123828798): frequently rearranged in advanced T-cell lymphomas 2 [K03096]
  SOS2 (123807983): son of sevenless homolog 2 isoform X1 [K03099]
  SOS1 (123811120): son of sevenless homolog 1 isoform X1 [K03099]
  WNT1 (123812722): proto-oncogene Wnt-1 [K03209]
  POLK (123824532): DNA polymerase kappa [K03511; EC 2.7.7.7]
  EGF (123806865): pro-epidermal growth factor isoform X1 [K04357]
  FGF20 (123807646): fibroblast growth factor 20 [K04358]
  FGF7 (123808069): fibroblast growth factor 7 [K04358]
  FGF18 (123810976): fibroblast growth factor 18 [K04358]
  FGF6 (123813510): fibroblast growth factor 6 [K04358]
  FGF22 (123813920): LOW QUALITY PROTEIN: fibroblast growth factor 22 [K04358]
  FGF10 (123819554): fibroblast growth factor 10 [K04358]
  FGF9 (123822789): fibroblast growth factor 9 [K04358]
  FGF16 (123824352): fibroblast growth factor 16 [K04358]
  FGF17 (123828462): fibroblast growth factor 17 isoform X1 [K04358]
  FGF8 (123828974): fibroblast growth factor 8 isoform X1 [K04358]
  FGF3 (123829212): fibroblast growth factor 3 [K04358]
  FGF4 (123829593): fibroblast growth factor 4 [K04358]
  FGF5 (123831289): fibroblast growth factor 5 [K04358]
  EGFR (123811124): epidermal growth factor receptor isoform X1 [K04361; EC 2.7.10.1]
  FGFR1 (123807471): fibroblast growth factor receptor 1 isoform X1 [K04362; EC 2.7.10.1]
  GRB2 (123817350): growth factor receptor-bound protein 2 [K04364]
  BRAF (123829653): serine/threonine-protein kinase B-raf isoform X1 [K04365; EC 2.7.11.1]
  RAF1 (123814364): RAF proto-oncogene serine/threonine-protein kinase isoform X1 [K04366; EC 2.7.11.1]
  MAP2K1 (123808110): dual specificity mitogen-activated protein kinase kinase 1 isoform X1 [K04368; EC 2.7.12.2]
  MAP2K2 (123813640): dual specificity mitogen-activated protein kinase kinase 2 [K04369; EC 2.7.12.2]
  MAPK1 (123806569): mitogen-activated protein kinase 1 [K04371; EC 2.7.11.24]
  MAPK3 (123825523): mitogen-activated protein kinase 3 [K04371; EC 2.7.11.24]
  MYC (123833339): myc proto-oncogene protein [K04377]
  FOS (123808226): proto-oncogene c-Fos [K04379]
  AXIN2 (123817621): axin-2 isoform X1 [K04385]
  GADD45B (123813874): growth arrest and DNA damage-inducible protein GADD45 beta [K04402]
  GADD45G (123815560): growth arrest and DNA damage-inducible protein GADD45 gamma [K04402]
  GADD45A (123816474): growth arrest and DNA damage-inducible protein GADD45 alpha [K04402]
  JUN (123831409): transcription factor AP-1 [K04448]
  TP53 (123809443): cellular tumor antigen p53 [K04451]
  AKT1 (123808608): RAC-alpha serine/threonine-protein kinase [K04456; EC 2.7.11.1]
  AKT2 (123823743): RAC-beta serine/threonine-protein kinase [K04456; EC 2.7.11.1]
  AKT3 (123832297): RAC-gamma serine/threonine-protein kinase [K04456; EC 2.7.11.1]
  NFKB2 (123828689): nuclear factor NF-kappa-B p100 subunit [K04469]
  TCF7L1 (123811980): transcription factor 7-like 1 [K04490]
  TCF7L2 (123828741): transcription factor 7-like 2 isoform X1 [K04491]
  LEF1 (123806910): lymphoid enhancer-binding factor 1 isoform X1 [K04492]
  CCND1 (123829562): G1/S-specific cyclin-D1 [K04503]
  SP1 (123812402): transcription factor Sp1 [K04684]
  RPS6KB1 (123817599): ribosomal protein S6 kinase beta-1 isoform X1 [K04688; EC 2.7.11.1]
  RPS6KB2 (123829298): ribosomal protein S6 kinase beta-2 isoform X1 [K04688; EC 2.7.11.1]
  ERBB2 (123816974): receptor tyrosine-protein kinase erbB-2 [K05083; EC 2.7.10.1]
  IGF1R (123809769): insulin-like growth factor 1 receptor isoform X1 [K05087; EC 2.7.10.1]
  KIT (123815790): mast/stem cell growth factor receptor Kit isoform X1 [K05091; EC 2.7.10.1]
  FLT4 (123811159): vascular endothelial growth factor receptor 3 isoform X1 [K05097; EC 2.7.10.1]
  IGF1 (123810596): insulin-like growth factor I isoform X1 [K05459]
  TNFSF11 (123818869): tumor necrosis factor ligand superfamily member 11 [K05473]
  DLL4 (123808933): delta [K06051]
  DLL1 (123822195): delta [K06051]
  DLL3 (123823872): delta [K06051]
  JAG1 (123814877): jagged-1 [K06052]
  HES1 (123827079): transcription factor HES-1 [K06054]
  HES5 (123832064): transcription factor HES-5 [K06055]
  SHC1 (123804815): SHC-transforming protein 1 isoform X1 [K06279]
  RB1 (123818741): retinoblastoma-associated protein [K06618]
  E2F3 (123824076): transcription factor E2F3 isoform X1 [K06620]
  CDKN1A (123822234): cyclin-dependent kinase inhibitor 1 [K06625]
  MTOR (123831556): serine/threonine-protein kinase mTOR [K07203; EC 2.7.11.1]
  KRAS (123812406): GTPase KRas isoform X1 [K07827]
  NRAS (123804414): GTPase NRas [K07828]
  ESR1 (123821760): estrogen receptor isoform X1 [K08550]
  ESR2 (123808514): estrogen receptor beta [K08551]
  PGR (123805458): progesterone receptor [K08556]
  BRCA2 (123822747): breast cancer type 2 susceptibility protein isoform X1 [K08775]
  ARAF (123832643): serine/threonine-protein kinase A-Raf isoform X1 [K08845; EC 2.7.11.1]
  CSNK1A1 (123805897): casein kinase I isoform X1 [K08957; EC 2.7.11.1]
  123827756: casein kinase I-like [K08957; EC 2.7.11.1]
  HEY2 (123821378): hairy\/enhancer-of-split related with YRPW motif protein 2 [K09091]
  HEY1 (123825808): hairy\/enhancer-of-split related with YRPW motif protein 1 [K09091]
  HEYL (123832350): hairy\/enhancer-of-split related with YRPW motif-like protein isoform X1 [K09091]
  NCOA1 (123822444): nuclear receptor coactivator 1 isoform X1 [K09101; EC 2.3.1.48]
  E2F2 (123832315): transcription factor E2F2 [K09389]
  DDB2 (123810170): DNA damage-binding protein 2 [K10140]
  BRCA1 (123817357): breast cancer type 1 susceptibility protein isoform X1 [K10605; EC 2.3.2.27]
  NCOA3 (123814985): nuclear receptor coactivator 3 isoform X1 [K11256; EC 2.3.1.48]
  BAK1 (123816219): bcl-2 homologous antagonist/killer [K14021]
  SHC2 (123813838): SHC-transforming protein 2 [K17447]
  SHC3 (123815569): SHC-transforming protein 3 isoform X1 [K17448]
  SHC4 (123808639): SHC-transforming protein 4 [K17449]
  E2F1 (123815031): transcription factor E2F1 [K17454]
  FGF1 (123810790): fibroblast growth factor 1 [K18496]
  FGF2 (123813667): fibroblast growth factor 2 [K18497]
  NOTCH2 (123804843): Notch 2 [K20994]
  NOTCH3 (123828246): Notch 3 [K20995]
  NOTCH4 (123810499): Notch 4 [K20996]
  JAG2 (123808670): jagged-2 [K21635]
  FGF23 (123813509): fibroblast growth factor 23 [K22428]
  FGF21 (123830210): fibroblast growth factor 21 isoform X1 [K22429]
  FGF19 (123829213): fibroblast growth factor 19 [K22603]
